Pathway: Nicotinate and nicotinamide metabolism - Leptidea sinapis (Wood White)
KEGG pathway lsin00760
Organism: Leptidea sinapis (Wood White) (Eukaryotes > Animals > Insects > Lepidoptera)
Derived from the reference map by orthology, which does not show that the pathway is active here.
Class: Metabolism > Metabolism of cofactors and vitamins

Reactions
* Nicotinate D-ribonucleotide <=> Deamino-NAD+. ATP + Nicotinate D-ribonucleotide <=> Diphosphate + Deamino-NAD+ (R03005, EC 2.7.7.1, 2.7.7.18). Catalysed by nicotinamide mononucleotide adenylyltransferase: Nmnat (126972392).
* Deamino-NAD+ => NAD+. ATP + Deamino-NAD+ + L-Glutamine + H2O <=> AMP + Diphosphate + NAD+ + L-Glutamate (R00257, EC 6.3.5.1). Catalysed by NAD+ synthase (glutamine-hydrolysing): Nadsyn (126970623).
* Nicotinate D-ribonucleotide <=> Nicotinate. Nicotinate D-ribonucleotide + Diphosphate + ADP + Orthophosphate <=> Nicotinate + 5-Phospho-alpha-D-ribose 1-diphosphate + ATP + H2O + H+ (R01724, EC 6.3.4.21). Catalysed by nicotinate phosphoribosyltransferase: Naprt (126976777).
* Nicotinate D-ribonucleotide => Nicotinate D-ribonucleoside. Nicotinate D-ribonucleotide + H2O <=> Nicotinate D-ribonucleoside + Orthophosphate (R03346, EC 3.1.3.5). Catalysed by 5'-nucleotidase: 126970982, Nt5b (126975305).
* Nicotinate D-ribonucleoside <=> Nicotinate. Nicotinate D-ribonucleoside + Orthophosphate <=> Nicotinate + alpha-D-Ribose 1-phosphate + H+ (R02295, EC 2.4.2.1). Catalysed by purine-nucleoside phosphorylase: 126970172.
* Nicotinate D-ribonucleoside => Nicotinate D-ribonucleotide. Nicotinate D-ribonucleotide + ADP <=> Nicotinate D-ribonucleoside + ATP (R03347, EC 2.7.1.173). Catalysed by nicotinamide/nicotinate riboside kinase: 126973025.
* NAD+ => Nicotinamide. NAD+ + H2O <=> Nicotinamide + ADP-ribose (R00102, EC 3.2.2.6). Catalysed by NAD(+) hydrolase SARM1: Sarm (126976462), 126976463.
* Nicotinamide D-ribonucleotide <=> NAD+. ATP + Nicotinamide D-ribonucleotide <=> Diphosphate + NAD+ (R00137, EC 2.7.7.1, 2.7.7.18). Catalysed by nicotinamide mononucleotide adenylyltransferase: Nmnat.
* NAD+ => NADP+. ATP + NAD+ <=> ADP + NADP+ (R00104, EC 2.7.1.23). Catalysed by NAD+ kinase: 126965974, Nadk2 (126971404).
* NAD+ => Nicotinamide. NAD+ + Histone N6-acetyl-L-lysine + H2O <=> Nicotinamide + Histone-L-lysine + O-Acetyl-ADP-ribose + H+ (R10633, EC 2.3.1.286). Catalysed by NAD-dependent protein deacetylase sirtuin 2: Sirt2 (126966163); NAD-dependent protein deacetylase/lipoamidase sirtuin 4: Sirt4 (126974214); NAD-dependent protein deacetylase sirtuin 5: 126967223; NAD-dependent protein deacetylase sirtuin 6: Sirt6 (126968823); NAD-dependent protein deacetylase sirtuin 7: Sirt7 (126969622).
* NAD+ => Nicotinamide. NAD+ + Protein N6-acetyl-L-lysine + H2O <=> Nicotinamide + Protein lysine + O-Acetyl-ADP-ribose + H+ (R10634, EC 2.3.1.286). Catalysed by NAD-dependent protein deacetylase sirtuin 2: Sirt2; NAD-dependent protein deacetylase/lipoamidase sirtuin 4: Sirt4; NAD-dependent protein deacetylase sirtuin 5: 126967223; NAD-dependent protein deacetylase sirtuin 6: Sirt6; NAD-dependent protein deacetylase sirtuin 7: Sirt7.
* NAD+ <=> NADP+. NADPH + NAD+ + H+ <=> NADP+ + NADH + H+ (R13176, EC 7.1.1.1). Catalysed by proton-translocating NAD(P)+ transhydrogenase: 126971268.
* Nicotinamide D-ribonucleotide => Nicotinamide-beta-riboside. Nicotinamide D-ribonucleotide + H2O <=> Nicotinamide-beta-riboside + Orthophosphate (R02323, EC 3.1.3.5). Catalysed by 5'-nucleotidase: 126970982, Nt5b.
* Nicotinamide-beta-riboside <=> Nicotinamide. Nicotinamide-beta-riboside + Orthophosphate <=> Nicotinamide + alpha-D-Ribose 1-phosphate (R02294, EC 2.4.2.1). Catalysed by purine-nucleoside phosphorylase: 126970172.
* Nicotinamide-beta-riboside => Nicotinamide D-ribonucleotide. ATP + Nicotinamide-beta-riboside <=> ADP + Nicotinamide D-ribonucleotide (R02324, EC 2.7.1.22). Catalysed by nicotinamide/nicotinate riboside kinase: 126973025.
